ISG15 antiviral mechanism

Organism: Canis familiaris
Source: Reactome R-CFA-1169408

Inferred computationally, by protein orthology, from the curated human pathway; names of forms and residue numbers follow that pathway's proteins.

Evidence (PubMed): 12582176, 15970528, 16009940, 20153823, 20946978

Part of: Antiviral mechanism by IFN-stimulated genes

Steps (the source gives no order):

Step 1: Interaction of ISG15 with NEDD4 and inhibition of Ebola virus budding
Inputs: NEDD4 + ISG15
Outputs: ISG15:NEDD4
Compartment: cytosol
Where:
  ISG15:NEDD4 = complex of NEDD4, ISG15
Evidence (PubMed): 18305167, 12525615, 20153823, 18287095, 11095724

Step 2: Activation of ISG15 by UBA7 E1 enzyme
Inputs: ISG15 + ATP + UBA7 (CDHR4)
Outputs: PPi + ISG15:UBA7 + AMP
Compartment: cytosol
Catalyst: UBA7 (CDHR4), ISG15 activating enzyme activity
Where:
  ISG15:UBA7 = complex of ISG15, UBA7 (CDHR4)
Evidence (PubMed): 18583345, 19073728

Step 3: Competitive inhibition of translation initiation by ISGylated 4EHP
Inputs: ISGylated 4EHP + eIF4F:mRNA
Outputs: ISGylated 4EHP:mRNA + EIF4F
Compartment: cytosol
Where:
  ISGylated 4EHP = complex of ISG15, LOC611215
  eIF4F:mRNA = complex of EIF4F, Ghost homologue of mRNA
  EIF4F = complex of EIF4G, eIF4A, EIF4E1/EIF4E3
  EIF4G = any of EIF4G2, EIF4G3, EIF4G1
  eIF4A = any of EIF4A1, EIF4A2, EIF4A3(2-411)
  EIF4E1/EIF4E3 = any of EIF4E3, Homologues of EIF4E
  Homologues of EIF4E = any of LOC119866572, EIF4E
  ISGylated 4EHP:mRNA = complex of ISGylated 4EHP, Ghost homologue of mRNA
Evidence (PubMed): 17289916, 15153109, 10872469

Step 4: Regulation of protein ISGylation by ISG15 deconjugating enzyme USP18
Inputs: ISGylated host proteins
Outputs: polypeptide + ISG15 targets
Compartment: cytosol
Catalyst: USP18, ISG15-specific peptidase activity
Where:
  ISGylated host proteins = complex of ISG15, ISG15 targets
  ISG15 targets = any of UBE2E1, MAPK3, JAK1, PLCG1, STAT1, EIF2AK2, BECN1 (LOC119877912), MX2
Evidence (PubMed): 20181693, 17692280, 11788588, 16710296

Genes (22): CDHR4, EIF2AK2, EIF4A1, EIF4A2, EIF4A3, EIF4E, EIF4E3, EIF4G1, EIF4G2, EIF4G3, ISG15, JAK1, LOC119866572, LOC119877912, LOC611215, MAPK3, MX2, NEDD4, PLCG1, STAT1, UBE2E1, USP18